Pathway: interleukin-1 signaling pathway
Species: Rattus rattus
Database: Rat Genome Database Pathway Ontology annotations
Description: Interleukin-1 signaling, primarily via interleukin-1beta, plays important roles in innate and adaptive immune responses. Binding of the processed cytokine to its receptor allows for the recruitment of several accessory and adaptor proteins leading to the activation of NF-kappaB and MAPK signaling cascades. A natural receptor antagonist and a decoy receptor act as regulators of interleukin-1alpha and beta.
Identifier: PW:0000883
Parent terms: is a interleukin-1 family mediated signaling pathway; is a pro-inflammatory cytokine mediated pathway
Evidence codes: ISO sequence orthology

Genes annotated directly (25):
- Aim2 (absent in melanoma 2): ISO PMID:20303873
- Casp1 (caspase 1): ISO from PID; ISO PMID:19302047
- Il1a (interleukin 1 alpha): ISO from PID; ISO PMID:20081871
- Il1b (interleukin 1 beta): ISO from PID; ISO PMID:20081871
- Il1r1 (interleukin 1 receptor type 1): ISO from PID; ISO PMID:20081871; ISO PMID:20967881
- Il1r2 (interleukin 1 receptor type 2): ISO from PID; ISO PMID:20081871
- Il1rap (interleukin 1 receptor accessory protein): ISO PMID:20081871
- Il1rn (interleukin 1 receptor antagonist): ISO from PID; ISO PMID:20081871
- Irak1 (interleukin 1 receptor associated kinase 1): ISO from PID; ISO PMID:18535784
- Irak2 (interleukin 1 receptor associated kinase 2): ISO PMID:20086235
- Irak4 (interleukin 1 receptor associated kinase 4): ISO from PID; ISO PMID:18535784
- Map3k7 (mitogen-activated protein kinase kinase kinase 7): ISO from PID; ISO PMID:18535784
- Myd88 (MYD88 innate immune signal transduction adaptor): ISO from PID; ISO PMID:18535784
- Nlrp1 (NLR family pyrin domain containing 1): ISO PMID:20303873
- Peli1 (pellino E3 ubiquitin protein ligase 1): ISO PMID:20086235
- Peli2 (pellino E3 ubiquitin protein ligase family member 2): ISO PMID:20086235
- Peli3 (pellino E3 ubiquitin protein ligase family member 3): ISO PMID:20086235
- Sigirr (single Ig and TIR domain containing): ISO PMID:20081871
- Tab1 (TGF-beta activated kinase 1 (MAP3K7) binding protein 1): ISO from PID; ISO PMID:18535784
- Tab2 (TGF-beta activated kinase 1 (MAP3K7) binding protein 2): ISO from PID; ISO PMID:18535784
- Tab3 (TGF-beta activated kinase 1 (MAP3K7) binding protein 3): ISO PMID:18535784
- Tollip (toll interacting protein): ISO from PID; ISO PMID:18535784
- Traf6 (TNF receptor associated factor 6): ISO from PID; ISO PMID:18535784; ISO PMID:20967881
- Ube2n (ubiquitin conjugating enzyme E2 N): ISO from PID; ISO PMID:18535784
- Ube2v1 (ubiquitin conjugating enzyme E2 V1): ISO from PID; ISO PMID:18535784

Genes annotated directly: ISO from PID (17):
- Chuk (component of inhibitor of nuclear factor kappa B kinase complex)
- Erc1 (ELKS/RAB6-interacting/CAST family member 1)
- Ikbkb (inhibitor of nuclear factor kappa B kinase subunit beta)
- Ikbkg (inhibitor of nuclear factor kappa B kinase regulatory subunit gamma)
- Irak3 (interleukin 1 receptor associated kinase 3)
- Jun (Jun proto-oncogene, AP-1 transcription factor subunit)
- Map2k6 (mitogen-activated protein kinase kinase 6)
- Map3k3 (mitogen-activated protein kinase kinase kinase 3)
- Mapk8 (mitogen-activated protein kinase 8)
- Nfkb1 (nuclear factor kappa B subunit 1)
- Pik3ca (phosphatidylinositol-4,5-bisphosphate 3-kinase catalytic subunit alpha)
- Pik3r1 (phosphoinositide-3-kinase regulatory subunit 1)
- Prkci (protein kinase C iota)
- Prkcz (protein kinase C zeta)
- Rela (RELA proto-oncogene, NF-kB subunit)
- Sqstm1 (sequestosome 1)
- Ticam2 (toll like receptor adaptor molecule 2)
